Organism: Comamonas thiooxydans. Proteins placed by automatic annotation (unreviewed entries).

Sub-pathway: AMP from IMP
Step 1 of 2: adenylosuccinate synthase (EC 6.3.4.4). Genes: purA (P608_04710, A0A096DGL3)
  IMP + L-aspartate + GTP = N(6)-(1,2-dicarboxyethyl)-AMP + GDP + phosphate + 2 H(+) [RHEA:15753]
Step 2 of 2: adenylosuccinate lyase (EC 4.3.2.2). Genes: P608_26535 (A0A0E3BPR5)
  (2S)-2-[5-amino-1-(5-phospho-beta-D-ribosyl)imidazole-4-carboxamido]succinate = 5-amino-1-(5-phospho-beta-D-ribosyl)imidazole-4-carboxamide + fumarate [RHEA:23920]
  N(6)-(1,2-dicarboxyethyl)-AMP = fumarate + AMP [RHEA:16853]

Pathway: AMP biosynthesis via de novo pathway (purine metabolism) in Comamonas thiooxydans.
